A KEGG organism pathway
Organism: Zonotrichia leucophrys gambelii (white-crowned sparrow) (Eukaryotes > Animals > Birds > Passeriformes)
The steps and any description are KEGG's general ones. This genome's genes are matched to them by orthology.
Only part of this genome's gene assignments is listed here.

[Reaction sequence 1]
1) alpha-D-Glucose => alpha-D-Glucose 6-phosphate. ATP + alpha-D-Glucose <=> ADP + alpha-D-Glucose 6-phosphate (R01786, EC 2.7.1.1, 2.7.1.2). Catalysed by hexokinase: HK3 (135453886), 135457022; glucokinase: GCK (135457029). Alternatively: alpha-D-Glucose + ADP <=> alpha-D-Glucose 6-phosphate + AMP (R09085, EC 2.7.1.147). Catalysed by ADP-dependent glucokinase: ADPGK (135452512).
2) alpha-D-Glucose 6-phosphate <=> D-Fructose 6-phosphate (R13199, EC 5.3.1.9). Catalysed by glucose-6-phosphate isomerase: GPI (135452705).
3) D-Fructose 6-phosphate => D-Fructose 1,6-bisphosphate. ATP + D-Fructose 6-phosphate <=> ADP + D-Fructose 1,6-bisphosphate (R00756, EC 2.7.1.11). Catalysed by 6-phosphofructokinase 1: PFKP (135443602), PFKL (135451529), PFKM (135459069).
4) D-Fructose 1,6-bisphosphate <=> Glycerone phosphate + D-Glyceraldehyde 3-phosphate (R01068, EC 4.1.2.13). Catalysed by fructose-bisphosphate aldolase, class I: ALDOC (135455819), 135459405, 135461163.
5) Glycerone phosphate <=> D-Glyceraldehyde 3-phosphate. D-Glyceraldehyde 3-phosphate <=> Glycerone phosphate (R01015, EC 5.3.1.1). Catalysed by triosephosphate isomerase (TIM): TPI1 (135453041).
6) D-Glyceraldehyde 3-phosphate <=> 3-Phospho-D-glyceroyl phosphate. D-Glyceraldehyde 3-phosphate + Orthophosphate + NAD+ <=> 3-Phospho-D-glyceroyl phosphate + NADH + H+ (R01061, EC 1.2.1.12). Catalysed by glyceraldehyde 3-phosphate dehydrogenase (phosphorylating): GAPDH (135452792).
7) 3-Phospho-D-glyceroyl phosphate <=> 3-Phospho-D-glycerate. ATP + 3-Phospho-D-glycerate <=> ADP + 3-Phospho-D-glyceroyl phosphate (R01512, EC 2.7.2.3). Catalysed by phosphoglycerate kinase: PGK1 (135447888).
8) 3-Phospho-D-glycerate <=> 2-Phospho-D-glycerate. 2-Phospho-D-glycerate <=> 3-Phospho-D-glycerate (R01518, EC 5.4.2.11). Catalysed by 2,3-bisphosphoglycerate-dependent phosphoglycerate mutase: PGAM1 (135449952); bisphosphoglycerate/phosphoglycerate mutase: BPGM (135459378).
9) 2-Phospho-D-glycerate <=> Phosphoenolpyruvate. 2-Phospho-D-glycerate <=> Phosphoenolpyruvate + H2O (R00658, EC 4.2.1.11). Catalysed by enolase 1/2/3: ENO2 (135453047), ENO1 (135456535); enolase 4: ENO4 (135449546).
10) Phosphoenolpyruvate => Pyruvate. ATP + Pyruvate <=> ADP + Phosphoenolpyruvate (R00200, EC 2.7.1.40). Catalysed by pyruvate kinase: PKM (135452494).

[Reaction sequence 2 (genes listed for only part of it)]
1) Oxaloacetate => Phosphoenolpyruvate. GTP + Oxaloacetate <=> GDP + Phosphoenolpyruvate + CO2 (R00431, EC 4.1.1.32). Catalysed by phosphoenolpyruvate carboxykinase (GTP): PCK1 (135456372). Alternatively: ITP + Oxaloacetate <=> IDP + Phosphoenolpyruvate + CO2 (R00726, EC 4.1.1.32). Catalysed by phosphoenolpyruvate carboxykinase (GTP): PCK1.
2) Phosphoenolpyruvate <=> 2-Phospho-D-glycerate. Reaction R00658 (ENO2, ENO1, ENO4), as in step 9 of reaction sequence 1.
3) 2-Phospho-D-glycerate <=> 3-Phospho-D-glycerate. Reaction R01518 (PGAM1, BPGM), as in step 8 of reaction sequence 1.
4) 3-Phospho-D-glycerate <=> 3-Phospho-D-glyceroyl phosphate. Reaction R01512 (PGK1), as in step 7 of reaction sequence 1.
5) 3-Phospho-D-glyceroyl phosphate <=> D-Glyceraldehyde 3-phosphate. Reaction R01061 (GAPDH), as in step 6 of reaction sequence 1.
6) D-Glyceraldehyde 3-phosphate <=> Glycerone phosphate. Reaction R01015 (TPI1), as in step 5 of reaction sequence 1.
7) Glycerone phosphate + D-Glyceraldehyde 3-phosphate <=> D-Fructose 1,6-bisphosphate. Reaction R01068 (ALDOC, 135459405, 135461163), as in step 4 of reaction sequence 1.
8) D-Fructose 1,6-bisphosphate => D-Fructose 6-phosphate. Reaction R00762.

[Reaction sequence 3]
1) Pyruvate + Thiamin diphosphate => 2-(alpha-Hydroxyethyl)thiamine diphosphate. Pyruvate + Thiamin diphosphate <=> 2-(alpha-Hydroxyethyl)thiamine diphosphate + CO2 (R00014, EC 1.2.4.1). Catalysed by pyruvate dehydrogenase E1 component subunit alpha: PDHA1 (135445326); pyruvate dehydrogenase E1 component subunit beta: PDHB (135453440).
2) 2-(alpha-Hydroxyethyl)thiamine diphosphate + Enzyme N6-(lipoyl)lysine <=> [Dihydrolipoyllysine-residue acetyltransferase] S-acetyldihydrolipoyllysine + Thiamin diphosphate (R03270, EC 1.2.4.1). Catalysed by pyruvate dehydrogenase E1 component subunit alpha: PDHA1; pyruvate dehydrogenase E1 component subunit beta: PDHB.
3) [Dihydrolipoyllysine-residue acetyltransferase] S-acetyldihydrolipoyllysine <=> Acetyl-CoA + Enzyme N6-(dihydrolipoyl)lysine. Acetyl-CoA + Enzyme N6-(dihydrolipoyl)lysine <=> CoA + [Dihydrolipoyllysine-residue acetyltransferase] S-acetyldihydrolipoyllysine (R02569, EC 2.3.1.12). Catalysed by pyruvate dehydrogenase E2 component (dihydrolipoyllysine-residue acetyltransferase): DLAT (135457435).
* Alternative to steps 1-3: Pyruvate => Acetyl-CoA. Pyruvate + CoA + NAD+ <=> Acetyl-CoA + CO2 + NADH + H+ (R00209, EC 1.2.1.104). Catalysed by pyruvate dehydrogenase E1 component subunit alpha: PDHA1; pyruvate dehydrogenase E1 component subunit beta: PDHB; dihydrolipoyl dehydrogenase: DLD (135442714); pyruvate dehydrogenase E2 component (dihydrolipoyllysine-residue acetyltransferase): DLAT.
4) Enzyme N6-(dihydrolipoyl)lysine <=> Enzyme N6-(lipoyl)lysine. Enzyme N6-(dihydrolipoyl)lysine + NAD+ <=> Enzyme N6-(lipoyl)lysine + NADH + H+ (R07618, EC 1.8.1.4). Catalysed by dihydrolipoyl dehydrogenase: DLD.

[Further reactions]
* alpha-D-Glucose <=> beta-D-Glucose (R01602, EC 5.1.3.3). Catalysed by aldose 1-epimerase: GALM (135445989).
* beta-D-Glucose => beta-D-Glucose 6-phosphate. ATP + beta-D-Glucose <=> ADP + beta-D-Glucose 6-phosphate (R01600, EC 2.7.1.1, 2.7.1.2). Catalysed by hexokinase: HK3, 135457022; glucokinase: GCK.
* beta-D-Glucose <=> beta-D-Glucose 6-phosphate. beta-D-Glucose + ADP <=> beta-D-Glucose 6-phosphate + AMP (R09086, EC 2.7.1.147). Catalysed by ADP-dependent glucokinase: ADPGK.
* alpha-D-Glucose 6-phosphate => alpha-D-Glucose. alpha-D-Glucose 6-phosphate + H2O <=> alpha-D-Glucose + Orthophosphate (R01788, EC 3.1.3.9). Catalysed by glucose-6-phosphatase: G6PC2 (135450254), G6PC3 (135458280), G6PC1 (135458553).
* alpha-D-Glucose 6-phosphate <=> beta-D-Glucose 6-phosphate (R02739, EC 5.3.1.9). Catalysed by glucose-6-phosphate isomerase: GPI.
* alpha-D-Glucose 6-phosphate <=> beta-D-Fructose 6-phosphate (R02740, EC 5.3.1.9). Catalysed by glucose-6-phosphate isomerase: GPI.
* 3-Phospho-D-glyceroyl phosphate <=> 2,3-Bisphospho-D-glycerate (R01662, EC 5.4.2.4). Catalysed by bisphosphoglycerate/phosphoglycerate mutase: BPGM.
* 2,3-Bisphospho-D-glycerate <=> 3-Phospho-D-glycerate. 2,3-Bisphospho-D-glycerate + Protein histidine <=> 3-Phospho-D-glycerate + Protein N(tau)-phospho-L-histidine (R01516, EC 5.4.2.11). Catalysed by bisphosphoglycerate/phosphoglycerate mutase: BPGM.
* 2,3-Bisphospho-D-glycerate => 2-Phospho-D-glycerate. 2,3-Bisphospho-D-glycerate + H2O <=> 2-Phospho-D-glycerate + Orthophosphate (R09532, EC 3.1.3.80). Catalysed by multiple inositol-polyphosphate phosphatase / 2,3-bisphosphoglycerate 3-phosphatase: MINPP1 (135449408).
* Acetate => Acetyl-CoA. ATP + Acetate + CoA <=> AMP + Diphosphate + Acetyl-CoA (R00235, EC 6.2.1.1). Catalysed by acetyl-CoA synthetase: ACSS1 (135446107), 135448294, ACSS2 (135456101).
* Acetaldehyde <=> Acetate. Acetaldehyde + NAD+ + H2O <=> Acetate + NADH + H+ (R00710, EC 1.2.1.3). Catalysed by aldehyde dehydrogenase (NAD+): ALDH2 (135454513), 135456003, 135456006, ALDH16A1 (135460819); aldehyde dehydrogenase family 9 member A1: ALDH9A1 (135450781); aldehyde dehydrogenase family 7 member A1: ALDH7A1 (135459758).
* (S)-Lactate <=> Pyruvate. (S)-Lactate + NAD+ <=> Pyruvate + NADH + H+ (R00703, EC 1.1.1.27). Catalysed by L-lactate dehydrogenase: LDHB (135441988), 135448663.
* Ethanol <=> Acetaldehyde. Ethanol + NADP+ <=> Acetaldehyde + NADPH + H+ (R00746, EC 1.1.1.2). Catalysed by alcohol dehydrogenase (NADP+): AKR1A1 (135450999).
* Ethanol <=> Acetaldehyde. Ethanol + NAD+ <=> Acetaldehyde + NADH + H+ (R00754, EC 1.1.1.1). Catalysed by S-(hydroxymethyl)glutathione dehydrogenase / alcohol dehydrogenase: 135446772.
* D-Glucose 1-phosphate <=> alpha-D-Glucose 6-phosphate (R00959, EC 5.4.2.2). Catalysed by phosphoglucomutase: PGM1 (135451328); phosphoglucomutase / phosphopentomutase: PGM2 (135446473).

Name of this pathway: Glycolysis / Gluconeogenesis - Zonotrichia leucophrys gambelii (white-crowned sparrow)
KEGG pathway zle00010
Class: Metabolism > Carbohydrate metabolism

[Modules complete in this genome]
* Glycolysis, core module involving three-carbon compounds (M00002)
* Gluconeogenesis, oxaloacetate => fructose-6P (M00003)
* Glycolysis (Embden-Meyerhof pathway), glucose => pyruvate (M00001)
* Pyruvate oxidation, pyruvate => acetyl-CoA (M00307)
